3-deoxy-D-manno-octulosonate biosynthesis in Acinetobacter apis

Class: Carbohydrate biosynthesis. Proteins placed by automatic annotation (unreviewed entries).

Sub-pathway: 3-deoxy-D-manno-octulosonate from D-ribulose 5-phosphate
Step 2 of 3: 3-deoxy-8-phosphooctulonate synthase (EC 2.5.1.55). Genes: kdsA (SAMN05444584_1012, A0A217EF02)
  D-arabinose 5-phosphate + phosphoenolpyruvate + H2O = 3-deoxy-alpha-D-manno-2-octulosonate-8-phosphate + phosphate [RHEA:14053]
